Taste transduction - Myotis yumanensis (Yuma myotis)
KEGG pathway myum04742
Organism: Myotis yumanensis (Yuma myotis) (Eukaryotes > Animals > Mammals > Chiroptera)
Projected from a reference pathway through KEGG orthologs, so not all of it need apply to this organism.
Class: Organismal Systems > Sensory system

Interactions and regulation (reference wiring, genes placed by orthology)
- Saccharin sodium anhydrous/Acesulfame potassium (NF)/Cyclamate activates the complex of TAS1R3 + TAS1R2.
- The complex of TAS1R3 + TAS1R2 activates GNAT3/GNG13.
- GNAT3/GNG13 activates PLCB4 group (PLCB4, PLCB1, PLCB2, PLCB3) and PDE1B/PDE1A/PDE1C.
- PLCB4 group activates D-myo-Inositol 1,4,5-trisphosphate.
- D-myo-Inositol 1,4,5-trisphosphate activates ITPR3.
- Sucrose/D-Fructose/D-Glucose activates the complex of TAS1R3 + TAS1R2.
- D-Phenylalanine/D-Alanine/D-Serine activates the complex of TAS1R3 + TAS1R2.
- ADCY4/ADCY6/ADCY8 activates 3',5'-Cyclic AMP.
- 3',5'-Cyclic AMP activates PRKACB/PRKACA.
- TAS1R2 binds TAS1R3.
- Calcium cation activates TRPM5.
- GMP activates GRM1/GRM4 and TAS1R3.
- TAS1R3 activates GNAT3/GNG13.
- IMP activates GRM1/GRM4 and TAS1R3.
- L-Glutamate activates GRM1/GRM4 and TAS1R3.
- Acetylcholine activates CHRM3.
- ATP activates P2RX2, P2RX3 and P2RY1.
- 4-Aminobutanoate activates GABBR1/GABBR2 and GABRA4 group (GABRA4, GABRA2, GABRA5, GABRA1, GABRA6).
- Serotonin activates HTR1F group (HTR1F, HTR1D, HTR1A, HTR1B, HTR1E).

Genes
- ENTPD2 (139020590): adenosinetriphosphatase [K01509; EC 3.6.1.-]
- CHRM3 (138999172): muscarinic acetylcholine receptor M3 [K04131]
- HTR1F (139002086): 5-hydroxytryptamine receptor 1 [K04153]
- HTR1D (139002978): 5-hydroxytryptamine receptor 1 [K04153]
- HTR1A (139008065): 5-hydroxytryptamine receptor 1 [K04153]
- HTR1B (139012375): 5-hydroxytryptamine receptor 1 [K04153]
- HTR1E (139013126): 5-hydroxytryptamine receptor 1 [K04153]
- P2RY1 (139004169): P2Y purinoceptor 1 [K04270]
- CACNA1A (139011028): voltage-dependent calcium channel P/Q type alpha-1A [K04344]
- PRKACB (139003501): protein kinase A [K04345; EC 2.7.11.11]
- PRKACA (139011016): protein kinase A [K04345; EC 2.7.11.11]
- GNG13 (139009217): guanine nucleotide-binding protein G(I)/G(S)/G(O) subunit gamma-13 [K04547]
- GRM1 (139012232): metabotropic glutamate receptor 1 [K04603]
- GRM4 (139012599): metabotropic glutamate receptor 4 [K04607]
- GABBR1 (139012763): gamma-aminobutyric acid type B receptor [K04615]
- GABBR2 (139020977): gamma-aminobutyric acid type B receptor [K04615]
- TAS1R2 (139002929): taste receptor type 1 member 2 [K04625]
- TAS1R3 (139002754): taste receptor type 1 member 3 [K04626]
- SCNN1A (139007411): amiloride-sensitive sodium channel subunit alpha [K04824]
- SCNN1B (139009388): amiloride-sensitive sodium channel subunit beta [K04825]
- SCNN1G (139009391): amiloride-sensitive sodium channel subunit gamma [K04827]
- ASIC2 (138995158): acid-sensing ion channel 2 [K04828]
- SCN2A (139015272): voltage-gated sodium channel type II alpha [K04834]
- 139015274: voltage-gated sodium channel type III alpha [K04836]
- SCN9A (139015266): voltage-gated sodium channel type IX alpha [K04841]
- CACNA1C (139006798): voltage-dependent calcium channel L type alpha-1C [K04850]
- KCNK5 (139012537): potassium channel subfamily K member 5 [K04916]
- HCN4 (139005286): hyperpolarization activated cyclic nucleotide-gated potassium channel 4 [K04957]
- ITPR3 (139012611): inositol 1,4,5-triphosphate receptor type 3 [K04960]
- TRPM5 (139017742): transient receptor potential cation channel subfamily M member 5 [K04980]
- GABRA4 (138996182): gamma-aminobutyric acid receptor subunit alpha [K05175]
- GABRA2 (138996198): gamma-aminobutyric acid receptor subunit alpha [K05175]
- GABRA5 (138998299): gamma-aminobutyric acid receptor subunit alpha [K05175]
- GABRA1 (139010257): gamma-aminobutyric acid receptor subunit alpha [K05175]
- GABRA6 (139010258): gamma-aminobutyric acid receptor subunit alpha [K05175]
- P2RX2 (138997606): P2X purinoceptor 2 [K05216]
- P2RX3 (139017942): P2X purinoceptor 3 [K05217]
- PLCB4 (139013699): (RefSeq) 1-phosphatidylinositol 4,5-bisphosphate phosphodiesterase beta-4 isoform X1 [K05858; EC 3.1.4.11]
- PLCB1 (139013700): (RefSeq) 1-phosphatidylinositol 4,5-bisphosphate phosphodiesterase beta-1 isoform X1 [K05858; EC 3.1.4.11]
- PLCB2 (139017029): (RefSeq) 1-phosphatidylinositol 4,5-bisphosphate phosphodiesterase beta-2 isoform X1 [K05858; EC 3.1.4.11]
- PLCB3 (139018698): (RefSeq) 1-phosphatidylinositol 4,5-bisphosphate phosphodiesterase beta-3 isoform X1 [K05858; EC 3.1.4.11]
- ADCY4 (139018554): adenylate cyclase 4 [K08044; EC 4.6.1.1]
- ADCY6 (139007180): adenylate cyclase 6 [K08046; EC 4.6.1.1]
- ADCY8 (138993237): adenylate cyclase 8 [K08048; EC 4.6.1.1]
- 139005655: putative taste receptor type 2 member 33 [K08474]
- 139016817: taste receptor type 2 member 16-like [K08474]
- 139016968: taste receptor type 2 member 2-like [K08474]
- PDE1B (139007062): calcium/calmodulin-dependent 3',5'-cyclic nucleotide phosphodiesterase [K13755; EC 3.1.4.17]
- PDE1A (139015183): calcium/calmodulin-dependent 3',5'-cyclic nucleotide phosphodiesterase [K13755; EC 3.1.4.17]
- PDE1C (139016470): calcium/calmodulin-dependent 3',5'-cyclic nucleotide phosphodiesterase [K13755; EC 3.1.4.17]
- GNAT3 (139017002): guanine nucleotide-binding protein G(t) subunit alpha 3 [K19729]
